# Phytohormone action > signalling peptides > CRP (cysteine-rich-peptide) category > EPF/EPFL-peptide activity > ERF-peptide receptor (ER)

Organism: Aquilegia oxysepala
Source: MapMan bin assignment (PLAZA 5.0)

Genes assigned to this bin (2):
- Aqoxy7G00573
- Aqoxy7G01040

Identifier: 11.10.2.3.2
Parent bin: Phytohormone action > signalling peptides > CRP (cysteine-rich-peptide) category > EPF/EPFL-peptide activity
